MapMan bin: Photosynthesis > photophosphorylation > chlororespiration
Species: Chondrus crispus
Database: MapMan bin assignment (Mercator4 X4, Ensembl Plants 39)
Identifier: 1.1.8
Parent bin: Photosynthesis > photophosphorylation
Child terms with annotated genes: Photosynthesis > photophosphorylation > chlororespiration > NADH dehydrogenase-like (NDH) complex (2); Photosynthesis > photophosphorylation > chlororespiration > PTOX terminal oxidase (2)

Photosynthesis > photophosphorylation > chlororespiration > NADH dehydrogenase-like (NDH) complex (2):
CHC_T00010148001 groEL

Photosynthesis > photophosphorylation > chlororespiration > PTOX terminal oxidase (2):
- CHC_T00008172001 (hypothetical protein)
- CHC_T00008174001 (hypothetical protein)
